Carbohydrate-active enzymes of one genome, by CAZy family (locus or protein name [GenBank protein]).
Glycoside Hydrolases (GH) in 62 proteins; GlycosylTransferases (GT) in 45 proteins; Carbohydrate Esterases (CE) in 5 proteins; Carbohydrate-Binding Modules (CBM) in 10 proteins

GH1
  EC110512_C32790 (AscB) [BBL42998.1]
  EC110512_C17000 [BBL41419.1]
  EC110512_C43950 (BglB) [BBL44114.1]
  EC110512_C34890 (BglA) [BBL43208.1]
GH2
  EC110512_C03650 (LacZ) [BBL40085.1]
  EC110512_C19530 (UidA) [BBL41672.1]
  EC110512_C37440 (EbgA) [BBL43463.1]
GH3
  EC110512_C26540 (BglX) [BBL42373.1]
  EC110512_C12390 (NagZ) [BBL40959.1]
GH4
  EC110512_C43560 (fragment) [BBL44075.1]
  EC110512_C21090 (ChbF) [BBL41828.1]
  EC110512_C48460 (MelA) [BBL44564.1]
  EC110512_C43570 (GlvG) (fragment) [BBL44076.1]
GH8
  EC110512_C41930 (BcsZ) [BBL43912.1]
GH13
  EC110512_C23080 (AmyA) [BBL42027.1]
  EC110512_C15320 (YcjM) (fragment) [BBL41251.1]
  EC110512_C49800 (TreC) [BBL44698.1]
  EC110512_C42420 (MalS) [BBL43961.1]
  EC110512_C15330 (YcjM) (fragment) [BBL41252.1]
GH23
  EC110512_P20300 (fragment) [BBL44998.1]
  EC110512_C35630 (MltC) [BBL43282.1]
  EC110512_C31540 (MltF) [BBL42873.1]
  EC110512_C13610 (EmtA) [BBL41080.1]
  EC110512_C51090 (SlT) [BBL44827.1]
GH23+CBM50+CBM50
  EC110512_C02020 (MltD) [BBL39922.1]
GH24
  EC110512_C29220 [BBL42641.1]
  EC110512_C07690 (RrrD) (fragment) [BBL40489.1]
  EC110512_C23830 [BBL42102.1]
  EC110512_C14460 [BBL41165.1]
  EC110512_C16040 [BBL41323.1]
  EC110512_C12780 [BBL40998.1]
  EC110512_C07720 (fragment) [BBL40492.1]
  EC110512_C27660 (RrrD) [BBL42485.1]
  EC110512_C18960 [BBL41615.1]
  EC110512_C10290 [BBL40749.1]
GH25
  EC110512_C26210 [BBL42340.1]
GH31
  EC110512_C43280 (YicI) [BBL44047.1]
  EC110512_C45440 (YihQ) [BBL44263.1]
GH32
  EC110512_C29680 [BBL42687.1]
GH37
  EC110512_C41810 (TreF) [BBL43900.1]
  EC110512_C13650 (TreA) [BBL41084.1]
GH38
  EC110512_C22410 [BBL41960.1]
  EC110512_C07330 (MngB) [BBL40453.1]
GH63
  EC110512_C37480 (YgjK) [BBL43467.1]
GH65
  EC110512_C15410 (fragment) [BBL41260.1]
GH73
  EC110512_C12140 (FlgJ) [BBL40934.1]
GH77
  EC110512_C40700 (MalQ) [BBL43789.1]
GH102
  EC110512_C33860 (MltA) [BBL43105.1]
GH103
  EC110512_C32640 (MltB) [BBL42983.1]
GH104
  EC110512_C24950 [BBL42214.1]
GH186
  EC110512_C11820 (MdoG) [BBL40902.1]
  EC110512_C18190 (MdoD) [BBL41538.1]
GHnc
  EC110512_C42410 [BBL43960.1]
  EC110512_P30450 [BBL45094.1]
  EC110512_P11180 [BBL44955.1]
  EC110512_C36090 (EtgA) [BBL43328.1]
  EC110512_C34320 (PbL) (fragment) [BBL43151.1]
  EC110512_C12290 (YceG) [BBL40949.1]
GT1
  EC110512_C11430 [BBL40863.1]
GT2
  EC110512_C25580 [BBL42277.1]
  EC110512_C42890 (WaaH) [BBL44008.1]
  EC110512_C03800 (YaiP) [BBL40100.1]
  EC110512_C11830 (OpgH) [BBL40903.1]
  EC110512_C25800 [BBL42299.1]
  EC110512_C25750 [BBL42294.1]
  EC110512_C41950 (BcsA) [BBL43914.1]
  EC110512_C28000 (ArnC) [BBL42519.1]
GT2+GT25
  EC110512_C02600 [BBL39980.1]
GT4
  EC110512_C25780 (fragment) [BBL42297.1]
  EC110512_C43020 [BBL44021.1]
  EC110512_P20750 [BBL45043.1]
  EC110512_C42970 [BBL44016.1]
  EC110512_C25570 [BBL42276.1]
  EC110512_C25770 (fragment) [BBL42296.1]
  EC110512_C25670 (fragment) [BBL42286.1]
GT5
  EC110512_C40850 (GlgA) [BBL43804.1]
GT8
  EC110512_C42980 [BBL44017.1]
  EC110512_C43000 [BBL44019.1]
GT9
  EC110512_C42950 [BBL44014.1]
  EC110512_C43030 [BBL44022.1]
  EC110512_C42940 (WaaF) [BBL44013.1]
GT19
  EC110512_C01780 (LpxB) [BBL39898.1]
GT20
  EC110512_C22810 (OtsA) [BBL42000.1]
GT26
  EC110512_C44670 (WecG) [BBL44186.1]
GT28
  EC110512_C00870 (MurG) [BBL39807.1]
GT30
  EC110512_C43040 (WaaA) [BBL44023.1]
GT35
  EC110512_C40840 (GlgP) [BBL43803.1]
  EC110512_C40710 (MalP) [BBL43790.1]
GT44
  EC110512_C48600 (Efa1) [BBL44578.1]
GT51
  EC110512_C31130 (PbpC) [BBL42832.1]
  EC110512_C38770 (MtgA) [BBL43596.1]
  EC110512_C40500 (MrcA) [BBL43769.1]
  EC110512_C01450 (MrcB) [BBL39865.1]
GT56
  EC110512_C44650 (WecF) [BBL44184.1]
GT83
  EC110512_C28040 (ArnT) [BBL42523.1]
GT119
  EC110512_C06490 (MrdB) [BBL40369.1]
  EC110512_C00860 (FtsW) [BBL39806.1]
GT120
  EC110512_C44660 (WzyE) [BBL44185.1]
GT121
  EC110512_C42960 [BBL44015.1]
GTnc
  EC110512_C05740 [BBL40294.1]
  EC110512_C48630 (Nleb1) [BBL44581.1]
  EC110512_C35730 (Nleb1) [BBL43292.1]
CE8
  EC110512_C07670 (YbhC) [BBL40487.1]
CE9
  EC110512_C38030 [BBL43522.1]
  EC110512_C06810 (NagA) [BBL40401.1]
CE11
  EC110512_C00930 (LpxC) [BBL39813.1]
CEnc
  EC110512_C50180 (NanS) [BBL44736.1]
CBM34+GH13
  EC110512_C04180 (MalZ) [BBL40138.1]
  EC110512_C22310 [BBL41950.1]
CBM48+GH13
  EC110512_C40880 (GlgB) [BBL43807.1]
  EC110512_C40870 (GlgX) [BBL43806.1]
CBM50
  EC110512_C22430 (MepM) [BBL41962.1]
  EC110512_C33130 (NlpD) [BBL43032.1]
  EC110512_C34530 (YgeR) [BBL43172.1]
  EC110512_C32340 (YgaU) [BBL42953.1]
CBM69
  EC110512_C22370 [BBL41956.1]

Together, these records describe Escherichia coli O111:H- 110512.